Pathway: Teichoic acid biosynthesis - Rhodanobacter glycinis
KEGG pathway rgl00552
Organism: Rhodanobacter glycinis (Prokaryotes > Bacteria > other Gammaproteobacteria > Rhodanobacter)
The steps and any description are KEGG's general ones. This genome's genes are matched to them by orthology.
Only part of this genome's gene assignments is listed here.
Class: Metabolism > Glycan biosynthesis and metabolism

[Reactions]
- di-trans,poly-cis-Undecaprenyl diphosphate => di-trans,poly-cis-Undecaprenyl phosphate. di-trans,poly-cis-Undecaprenyl diphosphate + H2O <=> di-trans,poly-cis-Undecaprenyl phosphate + Orthophosphate (R05627, EC 3.6.1.27). Catalysed by undecaprenyl-diphosphatase: CS053_00180.
